EMBL GEMs Effusibacillus pohliae DSM 22757: Methylglyoxal Metabolism
Organism: Effusibacillus pohliae DSM 22757
4 reactions and 6 genes.
The model file names no subsystems; reactions are grouped by the subsystem or pathway that their identifiers have in BiGG, VMH, KEGG or MetaCyc, so a group may be only a fragment of its pathway.

reaction | equation | compartment | EC | gene rule | PMID
Methylglyoxal synthase | Dihydroxyacetone phosphate => Methylglyoxal + Phosphate | cytosol | 4.2.3.3 | WP_018131450.1 or WP_018133276.1 (can also be spontaneous) | -
Aldose reductase (methylglyoxal) | H+ + Methylglyoxal + NADPH => Acetol + NADP+ | cytosol | 1.1.1.- | WP_018131211.1 | -
Lactoylglutathione lyase | Reduced glutathione + Methylglyoxal => (R)-S-Lactoylglutathione | cytosol | 4.4.1.5 | WP_018130850.1 or WP_018131565.1 | -
Hydroxyacylglutathione hydrolase | H2O + (R)-S-Lactoylglutathione => Reduced glutathione + H+ + D-Lactate | cytosol | 3.1.2.6 | WP_018131612.1 | -